Oleoresin monoterpene volatiles biosynthesis

Organism: Quercus suber
Source: Plant Reactome R-QSU-1119593; GO: monoterpene biosynthetic process (GO:0043693)

Inferred computationally, by protein orthology, from the curated rice pathway; names of forms and residue numbers follow that pathway's proteins.

Part of: Secondary metabolism

Steps:

Reaction 1: (-)-(4S)-limonene synthase
Equation: GPP → (-)-limonene + PPi
Location: plastid stroma
Catalyst: LOC111999822, (4S)-limonene synthase activity (EC 4.2.3.16)
Where:
  GPP = geranyl diphosphate
  (-)-limonene = (4S)-limonene

Participating genes (1): LOC111999822